# Carubv10003520m.g targets

Organism: Capsella rubella
Source: PlantRegMap
Method: promoter motif matches that lie in conserved elements or pass the FunTFBS conservation filter

Targets with a functional binding site (FunTFBS) (150):
Carubv10000190m.g, Carubv10000205m.g, Carubv10000336m.g, Carubv10000472m.g, Carubv10000591m.g, Carubv10000595m.g, Carubv10001247m.g, Carubv10001381m.g, Carubv10001437m.g, Carubv10001732m.g, Carubv10002217m.g, Carubv10002496m.g, Carubv10002752m.g, Carubv10002929m.g, Carubv10002989m.g, Carubv10003113m.g, Carubv10003260m.g, Carubv10003488m.g, Carubv10003660m.g, Carubv10003682m.g, Carubv10004244m.g, Carubv10004251m.g, Carubv10004258m.g, Carubv10004578m.g, Carubv10004691m.g,
Carubv10004718m.g, Carubv10004844m.g, Carubv10004859m.g, Carubv10004917m.g, Carubv10005042m.g, Carubv10005058m.g, Carubv10005303m.g, Carubv10005424m.g, Carubv10005519m.g, Carubv10005612m.g, Carubv10005640m.g, Carubv10005776m.g, Carubv10005779m.g, Carubv10005838m.g, Carubv10006197m.g, Carubv10006241m.g, Carubv10006473m.g, Carubv10006906m.g, Carubv10007241m.g, Carubv10007414m.g, Carubv10007663m.g, Carubv10008160m.g, Carubv10008234m.g, Carubv10008333m.g, Carubv10008397m.g,
Carubv10008468m.g, Carubv10008568m.g, Carubv10008695m.g, Carubv10008732m.g, Carubv10008943m.g, Carubv10009410m.g, Carubv10009556m.g, Carubv10009674m.g, Carubv10009921m.g, Carubv10010047m.g, Carubv10010109m.g, Carubv10010280m.g, Carubv10010362m.g, Carubv10010364m.g, Carubv10010616m.g, Carubv10010706m.g, Carubv10010957m.g, Carubv10011004m.g, Carubv10011505m.g, Carubv10012274m.g, Carubv10012675m.g, Carubv10012856m.g, Carubv10012883m.g, Carubv10012945m.g, Carubv10012955m.g,
Carubv10013058m.g, Carubv10013102m.g, Carubv10013289m.g, Carubv10013395m.g, Carubv10013402m.g, Carubv10013567m.g, Carubv10013658m.g, Carubv10013754m.g, Carubv10014164m.g, Carubv10014308m.g, Carubv10014313m.g, Carubv10014413m.g, Carubv10014743m.g, Carubv10014747m.g, Carubv10015050m.g, Carubv10015242m.g, Carubv10015321m.g, Carubv10015516m.g, Carubv10015711m.g, Carubv10016315m.g, Carubv10016359m.g, Carubv10016774m.g, Carubv10017425m.g, Carubv10017513m.g, Carubv10018064m.g,
Carubv10019163m.g, Carubv10019455m.g, Carubv10020204m.g, Carubv10020242m.g, Carubv10020369m.g, Carubv10020480m.g, Carubv10020861m.g, Carubv10020919m.g, Carubv10021070m.g, Carubv10021823m.g, Carubv10022382m.g, Carubv10022459m.g, Carubv10022703m.g, Carubv10022954m.g, Carubv10023166m.g, Carubv10023326m.g, Carubv10023342m.g, Carubv10023453m.g, Carubv10023558m.g, Carubv10023985m.g, Carubv10024199m.g, Carubv10024365m.g, Carubv10025216m.g, Carubv10025840m.g, Carubv10025853m.g,
Carubv10026030m.g, Carubv10026216m.g, Carubv10026264m.g, Carubv10026268m.g, Carubv10026312m.g, Carubv10026450m.g, Carubv10026460m.g, Carubv10026717m.g, Carubv10026756m.g, Carubv10026854m.g, Carubv10026867m.g, Carubv10026888m.g, Carubv10026928m.g, Carubv10026978m.g, Carubv10027038m.g, Carubv10027042m.g, Carubv10027069m.g, Carubv10027071m.g, Carubv10027096m.g, Carubv10027109m.g, Carubv10027310m.g, Carubv10027363m.g, Carubv10027914m.g, Carubv10028011m.g, Carubv10028583m.g

Targets with a motif in a conserved element (352):
Carubv10025343m.g Carubv10005757m.g Carubv10015700m.g Carubv10008114m.g Carubv10008743m.g Carubv10015580m.g Carubv10002425m.g Carubv10027759m.g Carubv10017732m.g Carubv10002864m.g Carubv10026297m.g Carubv10025652m.g Carubv10021954m.g Carubv10009150m.g Carubv10021910m.g Carubv10009817m.g Carubv10026695m.g Carubv10013530m.g Carubv10010712m.g Carubv10028253m.g Carubv10028619m.g Carubv10005370m.g Carubv10005138m.g Carubv10024819m.g Carubv10000237m.g
Carubv10018819m.g Carubv10019439m.g Carubv10023908m.g Carubv10008786m.g Carubv10004810m.g Carubv10023374m.g Carubv10005333m.g Carubv10003440m.g Carubv10019795m.g Carubv10009878m.g Carubv10003267m.g Carubv10009657m.g Carubv10005133m.g Carubv10011700m.g Carubv10022806m.g Carubv10013101m.g Carubv10003438m.g Carubv10012209m.g Carubv10009905m.g Carubv10017176m.g Carubv10000849m.g Carubv10025143m.g Carubv10022175m.g Carubv10010569m.g Carubv10014637m.g
Carubv10025491m.g Carubv10023272m.g Carubv10011887m.g Carubv10014676m.g Carubv10017054m.g Carubv10002177m.g Carubv10007315m.g Carubv10024331m.g Carubv10002408m.g Carubv10004465m.g Carubv10001899m.g Carubv10023476m.g Carubv10003639m.g Carubv10025754m.g Carubv10015405m.g Carubv10022326m.g Carubv10013377m.g Carubv10015254m.g Carubv10007498m.g Carubv10006709m.g Carubv10000426m.g Carubv10008230m.g Carubv10011803m.g Carubv10026045m.g Carubv10014506m.g
Carubv10015102m.g Carubv10011762m.g Carubv10028158m.g Carubv10009943m.g Carubv10012619m.g Carubv10014494m.g Carubv10026708m.g Carubv10027070m.g Carubv10000962m.g Carubv10005763m.g Carubv10005311m.g Carubv10024763m.g Carubv10020195m.g Carubv10016999m.g Carubv10003744m.g Carubv10027178m.g Carubv10000867m.g Carubv10028384m.g Carubv10026217m.g Carubv10009869m.g Carubv10008630m.g Carubv10024455m.g Carubv10015270m.g Carubv10012022m.g Carubv10020399m.g
Carubv10024930m.g Carubv10015534m.g Carubv10000194m.g Carubv10027182m.g Carubv10001555m.g Carubv10021504m.g Carubv10001749m.g Carubv10017134m.g Carubv10012842m.g Carubv10026684m.g Carubv10012912m.g Carubv10010694m.g Carubv10017487m.g Carubv10023624m.g Carubv10011018m.g Carubv10010356m.g Carubv10009676m.g Carubv10026288m.g Carubv10024309m.g Carubv10020447m.g Carubv10023936m.g Carubv10014033m.g Carubv10018894m.g Carubv10006156m.g Carubv10005263m.g
Carubv10020671m.g Carubv10025377m.g Carubv10023464m.g Carubv10000312m.g Carubv10002245m.g Carubv10010974m.g Carubv10022548m.g Carubv10026953m.g Carubv10010862m.g Carubv10013632m.g Carubv10006342m.g Carubv10021904m.g Carubv10023868m.g Carubv10010212m.g Carubv10001227m.g Carubv10013010m.g Carubv10016692m.g Carubv10024628m.g Carubv10004066m.g Carubv10004971m.g Carubv10008756m.g Carubv10024032m.g Carubv10015865m.g Carubv10020850m.g Carubv10016927m.g
Carubv10022711m.g Carubv10004360m.g Carubv10000905m.g Carubv10025430m.g Carubv10027056m.g Carubv10007449m.g Carubv10004879m.g Carubv10011086m.g Carubv10016566m.g Carubv10017279m.g Carubv10025940m.g Carubv10018758m.g Carubv10009083m.g Carubv10004553m.g Carubv10023474m.g Carubv10002234m.g Carubv10018544m.g Carubv10001799m.g Carubv10027156m.g Carubv10013495m.g Carubv10022748m.g Carubv10026099m.g Carubv10001570m.g Carubv10005013m.g Carubv10018166m.g
Carubv10021337m.g Carubv10005376m.g Carubv10028392m.g Carubv10027950m.g Carubv10026101m.g Carubv10001147m.g Carubv10015399m.g Carubv10001220m.g Carubv10004845m.g Carubv10020755m.g Carubv10000600m.g Carubv10009065m.g Carubv10015104m.g Carubv10024444m.g Carubv10005489m.g Carubv10008235m.g Carubv10012760m.g Carubv10008159m.g Carubv10021327m.g Carubv10013898m.g Carubv10019939m.g Carubv10001956m.g Carubv10013229m.g Carubv10008371m.g Carubv10000192m.g
Carubv10000083m.g Carubv10022933m.g Carubv10014598m.g Carubv10001723m.g Carubv10022647m.g Carubv10005928m.g Carubv10011616m.g Carubv10005022m.g Carubv10020775m.g Carubv10024937m.g Carubv10007615m.g Carubv10022393m.g Carubv10009359m.g Carubv10015168m.g Carubv10005416m.g Carubv10002314m.g Carubv10011706m.g Carubv10013806m.g Carubv10023151m.g Carubv10026425m.g Carubv10025911m.g Carubv10014193m.g Carubv10011889m.g Carubv10009911m.g Carubv10012759m.g
Carubv10012042m.g Carubv10027758m.g Carubv10005994m.g Carubv10001191m.g Carubv10012681m.g Carubv10005922m.g Carubv10008621m.g Carubv10026181m.g Carubv10002584m.g Carubv10026333m.g Carubv10017300m.g Carubv10022942m.g Carubv10016318m.g Carubv10027999m.g Carubv10022633m.g Carubv10009029m.g Carubv10017001m.g Carubv10010277m.g Carubv10027345m.g Carubv10014025m.g Carubv10019444m.g Carubv10012998m.g Carubv10024427m.g Carubv10014979m.g Carubv10016492m.g
Carubv10008933m.g Carubv10004640m.g Carubv10005227m.g Carubv10017077m.g Carubv10003498m.g Carubv10001825m.g Carubv10015336m.g Carubv10018151m.g Carubv10003437m.g Carubv10002388m.g Carubv10017140m.g Carubv10003931m.g Carubv10004614m.g Carubv10010931m.g Carubv10000802m.g Carubv10001665m.g Carubv10012415m.g Carubv10025158m.g Carubv10012584m.g Carubv10013779m.g Carubv10023338m.g Carubv10008224m.g Carubv10011538m.g Carubv10027842m.g Carubv10014843m.g
Carubv10007783m.g Carubv10011206m.g Carubv10022099m.g Carubv10023500m.g Carubv10024165m.g Carubv10003711m.g Carubv10012860m.g Carubv10004412m.g Carubv10005607m.g Carubv10004098m.g Carubv10001931m.g Carubv10010213m.g Carubv10023556m.g Carubv10001807m.g Carubv10012929m.g Carubv10013678m.g Carubv10006041m.g Carubv10018199m.g Carubv10025547m.g Carubv10007803m.g Carubv10028441m.g Carubv10003335m.g Carubv10026830m.g Carubv10001009m.g Carubv10007995m.g
Carubv10001487m.g Carubv10026784m.g Carubv10013757m.g Carubv10013642m.g Carubv10019876m.g Carubv10010716m.g Carubv10005236m.g Carubv10024861m.g Carubv10018124m.g Carubv10010220m.g Carubv10018040m.g Carubv10025999m.g Carubv10009746m.g Carubv10007232m.g Carubv10020889m.g Carubv10005491m.g Carubv10019591m.g Carubv10014256m.g Carubv10006999m.g Carubv10013257m.g Carubv10011301m.g Carubv10008685m.g Carubv10027138m.g Carubv10005701m.g Carubv10009846m.g
Carubv10026349m.g Carubv10002441m.g Carubv10002728m.g Carubv10014880m.g Carubv10009945m.g Carubv10022781m.g Carubv10027285m.g Carubv10005979m.g Carubv10017931m.g Carubv10002593m.g Carubv10021948m.g Carubv10008144m.g Carubv10020022m.g Carubv10010067m.g Carubv10009786m.g Carubv10025528m.g Carubv10027046m.g Carubv10023568m.g Carubv10025025m.g Carubv10004835m.g Carubv10019002m.g Carubv10012804m.g Carubv10013409m.g Carubv10020091m.g Carubv10015417m.g
Carubv10003227m.g Carubv10004007m.g
